MapMan bin: Cell cycle organisation > mitosis and meiosis > sister chromatid separation > spindle assembly checkpoint machinery > mitotic checkpoint kinase (MPS1)
Species: Panicum hallii
Database: MapMan bin assignment (PLAZA 5.0)
Identifier: 13.3.4.5.6
Parent bin: Cell cycle organisation > mitosis and meiosis > sister chromatid separation > spindle assembly checkpoint machinery

Genes assigned to this bin (1):
- Pahal.9G122000
